One subsystem of EMBL GEMs Methyloceanibacter marginalis R 67177, a genome-scale metabolic model of Methyloceanibacter marginalis R 67177: 11 reactions and 6 genes.
The model file names no subsystems; reactions are grouped by the subsystem or pathway that their identifiers have in BiGG, VMH, KEGG or MetaCyc, so a group may be only a fragment of its pathway.

reaction | equation | compartment | EC | gene rule | PMID
Formimidoyltransferase cyclodeaminase reversible | 2 H+ + 5forthf c → 5,10-Methenyltetrahydrofolate + Ammonium | cytosol | 4.3.1.4 | - | -
Methenyltetrahydrofolate cyclohydrolase | H2O + 5,10-Methenyltetrahydrofolate ⇌ 10-Formyltetrahydrofolate + H+ | cytosol | 3.5.4.9 | WP_069623767.1 | -
Glycolaldehyde dehydrogenase | Glycolaldehyde + H2O + NAD+ → Glycolate + 2 H+ + NADH | cytosol | 1.2.1.21 | WP_069623748.1 | -
Formimidoyltransferase cyclodeaminase | L-Glutamate + 5forthf c ⇌ H+ + 5,6,7,8-Tetrahydrofolate + N-Formimidoyl-L-glutamate | cytosol | 4.3.1.4 | - | -
Formate-tetrahydrofolate ligase | ATP + Formate + 5,6,7,8-Tetrahydrofolate → 10-Formyltetrahydrofolate + ADP + Phosphate | cytosol | 6.3.4.3 | WP_069623767.1 | -
2-amino-4-hydroxy-6-hydroxymethyldihydropteridine diphosphokinase | ATP + 2 Amino 4 hydroxy 6 hydroxymethyl 7 8 dihydropteridine → AMP + H+ + 2 Amino 4 hydroxy 6 hydroxymethyl 7 8 dihydropteridine diphosphate | cytosol | - | WP_083238334.1 | -
Dihydropteroate synthase | 4-Aminobenzoate + 2 Amino 4 hydroxy 6 hydroxymethyl 7 8 dihydropteridine diphosphate → Dihydropteroate + Diphosphate | cytosol | 2.5.1.15 | WP_069623094.1 or WP_083238334.1 | -
5,10-methylenetetrahydrofolate reductase (NADH) | 2 H+ + 5,10-Methylenetetrahydrofolate + NADH → 5-Methyltetrahydrofolate + NAD+ | cytosol | 1.5.1.20 | WP_083238447.1 | -
5,10-methylenetetrahydrofolate reductase (NADH) | H+ + 5,10-Methylenetetrahydrofolate + NADH → 5-Methyltetrahydrofolate + NAD+ | cytosol | 1.5.1.20 | WP_083238447.1 | -
Dihydrofolate reductase | 7,8-Dihydrofolate + NADP+ ⇌ NADPH + Folate | cytosol | - | - | -
Folate reductase | NADPH + Folate → 7,8-Dihydrofolate + NADP+ | cytosol | 1.5.1.3 | WP_083238149.1 | -

Subsystem: Folate Metabolism